A KEGG organism pathway
Organism: Pseudomonas knackmussii (Prokaryotes > Bacteria > other Gammaproteobacteria > Pseudomonas)
Projected from a reference pathway through KEGG orthologs, so not all of it need apply to this organism.

## Reaction sequence 1
1) Sulfate <=> Adenylyl sulfate. ATP + Sulfate <=> Diphosphate + Adenylyl sulfate (R00529, EC 2.7.7.4). Catalysed by bifunctional enzyme CysN/CysC: cysNC (PKB_4552); sulfate adenylyltransferase subunit 2: cysD (PKB_4553).
2) Adenylyl sulfate => 3'-Phosphoadenylyl sulfate. ATP + Adenylyl sulfate <=> ADP + 3'-Phosphoadenylyl sulfate (R00509, EC 2.7.1.25). Catalysed by adenylylsulfate kinase: cysc1 (PKB_5503), cysc3 (PKB_5787); bifunctional enzyme CysN/CysC: cysNC.
3) 3'-Phosphoadenylyl sulfate => Sulfite. Thioredoxin + 3'-Phosphoadenylyl sulfate <=> Thioredoxin disulfide + Sulfite + Adenosine 3',5'-bisphosphate (R02021, EC 1.8.4.8). Catalysed by phosphoadenosine phosphosulfate reductase: cysH (PKB_1938).
4) Sulfite <=> Hydrogen sulfide. Hydrogen sulfide + 3 NADP+ + 3 H2O <=> Sulfite + 3 NADPH + 3 H+ (R00858, EC 1.8.1.2). Catalysed by sulfite reductase (NADPH) flavoprotein alpha-component: PKB_2929, PKB_4704; sulfite reductase (NADPH) hemoprotein beta-component: PKB_0674, PKB_3467.

## Reaction sequence 2
1) L-Serine => O-Acetyl-L-serine. L-Serine + Acetyl-CoA <=> O-Acetyl-L-serine + CoA (R00586, EC 2.3.1.30). Catalysed by serine O-acetyltransferase: cysE (PKB_1036).
2) O-Acetyl-L-serine + Hydrogen sulfide => L-Cysteine. O-Acetyl-L-serine + Hydrogen sulfide <=> L-Cysteine + Acetate (R00897, EC 2.5.1.47). Catalysed by cysteine synthase: cysK (PKB_4034), PKB_1491.

## Reaction sequence 3 (genes listed for only part of it)
1) S,S-Dimethyl-beta-propiothetin => 3-(Methylthio)propanoate. Reaction R10333. No gene is listed for this step.
2) 3-(Methylthio)propanoate => 3-(Methylthio)propanoyl-CoA. ATP + 3-(Methylthio)propanoate + CoA <=> AMP + Diphosphate + 3-(Methylthio)propanoyl-CoA (R10820, EC 6.2.1.44). Catalysed by 3-(methylthio)propionyl---CoA ligase: AAE7 (PKB_2301).
3) 3-(Methylthio)propanoyl-CoA => 3-(Methylthio)acryloyl-CoA. 3-(Methylthio)propanoyl-CoA + Acceptor <=> 3-(Methylthio)acryloyl-CoA + Reduced acceptor (R11130, EC 1.3.99.41). Catalysed by 3-(methylsulfanyl)propanoyl-CoA dehydrogenase: PKB_0514, PKB_4062, PKB_5527, PKB_2302, PKB_0515, PKB_0512.
4) 3-(Methylthio)acryloyl-CoA => Methanethiol + Acetaldehyde. Reaction R10936. No gene is listed for this step.

## Further reactions
Thiosulfate => Sulfate. Thiosulfate + 5 H2O + 8 Ferricytochrome c <=> 2 Sulfate + 8 Ferrocytochrome c + 10 H+ (R10151). Catalysed by sulfur-oxidizing protein SoxY: PKB_2780.
3'-Phosphoadenylyl sulfate => Adenylyl sulfate. 3'-Phosphoadenylyl sulfate + H2O <=> Adenylyl sulfate + Orthophosphate (R00508, EC 3.1.3.7). Catalysed by 3'(2'), 5'-bisphosphate nucleotidase: cysQ (PKB_0376).
O-Succinyl-L-homoserine + Hydrogen sulfide => Succinate + L-Homocysteine. O-Succinyl-L-homoserine + Hydrogen sulfide <=> L-Homocysteine + Succinate (R01288, EC 2.5.1.48, 2.5.1.-). Catalysed by cystathionine gamma-synthase: PKB_2255; O-succinylhomoserine sulfhydrylase: metZ (PKB_3859).
Hydrogen sulfide => Polysulfide. n Hydrogen sulfide + n Quinone <=> Polysulfide + n Hydroquinone (R10152, EC 1.8.5.4). Catalysed by sulfide:quinone oxidoreductase: PKB_4216.
Thiosulfate => Sulfite. Thiosulfate + Cyanide ion <=> Sulfite + Thiocyanate (R01931, EC 2.8.1.1). Catalysed by thiosulfate/3-mercaptopyruvate sulfurtransferase: sseA (PKB_4053), rhdA (PKB_5268); thiosulfate sulfurtransferase: PKB_0541.
L-Homoserine => O-Succinyl-L-homoserine. Succinyl-CoA + L-Homoserine <=> CoA + O-Succinyl-L-homoserine (R01777, EC 2.3.1.46). Catalysed by homoserine O-acetyltransferase/O-succinyltransferase: metX (PKB_0409).
Taurine => Sulfite. Taurine + 2-Oxoglutarate + Oxygen <=> Sulfite + Aminoacetaldehyde + Succinate + CO2 (R05320, EC 1.14.11.17). Catalysed by taurine dioxygenase: tauD (PKB_2720).
Alkanesulfonate => Sulfite. Alkanesulfonate + Reduced FMN + Oxygen <=> Aldehyde + FMN + Sulfite + H2O (R07210, EC 1.14.14.5). Catalysed by FMN reductase: ssuE (PKB_2483); alkanesulfonate monooxygenase: ssuD (PKB_2485).
Methanesulfonic acid => Sulfite. Methanesulfonic acid + Reduced FMN + Oxygen <=> FMN + Sulfite + H2O + Formaldehyde (R10206, EC 1.14.14.34, 1.14.14.5). Catalysed by FMN reductase: ssuE; alkanesulfonate monooxygenase: ssuD.

## Other genes on the map
sbp3 (PKB_2482): Sulfate-binding protein [K02048]
sbp1 (PKB_2476): Sulfate-binding protein [K23163]
cysT (PKB_2475): putative sulfate transport system permease protein cysT [K02046]
cysW (PKB_2474): Sulfate transport system permease protein CysW [K02047]
cysA (PKB_2473): Sulfate/thiosulfate import ATP-binding protein CysA [K02045; EC 7.3.2.3]
tauA (PKB_2717): Taurine-binding periplasmic protein [K15551]
tauC (PKB_2719): Taurine transport system permease protein tauC [K15552]
tauB (PKB_2718): Taurine import ATP-binding protein TauB [K10831; EC 7.6.2.7]
ssuA (PKB_2484): Putative aliphatic sulfonates-binding protein [K15553]
ssuC (PKB_2486): Putative aliphatic sulfonates transport permease protein ssuC [K15554]
ssuB (PKB_2487): Aliphatic sulfonates import ATP-binding protein SsuB [K15555; EC 7.6.2.14]

This pathway is Sulfur metabolism - Pseudomonas knackmussii.
KEGG pathway pkc00920
Class: Metabolism > Energy metabolism

## Modules complete in this genome
Cysteine biosynthesis, serine => cysteine (M00021)
Assimilatory sulfate reduction, sulfate => H2S (M00176)
